Organism: Zea mays P39
Source: MaizeGDB_E2P2_P39 E2P2 pathway table (computationally predicted pathway/genome database)

Reaction steps:
1. uroporphyrinogen-III + 4 H+ => coproporphyrinogen III + 4 CO2 (EC 4.1.1.37)
   enzyme: uroporphyrinogen decarboxylase, encoded by Zm00040ab017270, Zm00040ab113740, Zm00040ab170080, Zm00040ab214240, Zm00040ab382040, Zm00040ab439980
2. coproporphyrinogen III + dioxygen + 2 H+ => protoporphyrinogen IX + 2 CO2 + 2 H2O (EC 1.3.3.3)
   enzyme: coproporphyrinogen oxidase, encoded by Zm00040ab075750, Zm00040ab458630
3. protoporphyrinogen IX + 3 dioxygen => protoporphyrin IX + 3 hydrogen peroxide (EC 1.3.3.4)
   enzyme: protoporphyrinogen oxidase, encoded by Zm00040ab084230, Zm00040ab138090, Zm00040ab353950
4. ATP + protoporphyrin IX + Mg2+ + H2O => 3 H+ + Mg-protoporphyrin + phosphate + ADP (EC 6.6.1.1)
   enzyme: magnesium chelatase, encoded by Zm00040ab226500, Zm00040ab433790, Zm00040ab461720
5. S-adenosyl-L-methionine + Mg-protoporphyrin => S-adenosyl-L-homocysteine + magnesium-protoporphyrin IX 13-monomethyl ester (EC 2.1.1.11)
   enzyme: magnesium protoporphyrin IX methyltransferase, encoded by Zm00040ab287200
6. magnesium-protoporphyrin IX 13-monomethyl ester + dioxygen + NADPH + H+ => 131-hydroxy-magnesium-protoporphyrin IX 13-monomethyl ester + NADP+ + H2O (EC 1.14.13.81)
   no enzyme is linked to this step in the database
7. 131-hydroxy-magnesium-protoporphyrin IX 13-monomethyl ester + NADPH + H+ + dioxygen => 131-oxo-magnesium-protoporphyrin IX 13-monomethyl ester + NADP+ + 2 H2O (EC 1.14.13.81)
   no enzyme is linked to this step in the database
8. 131-oxo-magnesium-protoporphyrin IX 13-monomethyl ester + dioxygen + NADPH => 3,8-divinyl protochlorophyllide a + NADP+ + 2 H2O (EC 1.14.13.81)
   no enzyme is linked to this step in the database
9. 3,8-divinyl protochlorophyllide a + NADPH + H+ + hν => NADP+ + 3,8-divinyl chlorophyllide a (EC 1.3.1.33)
   enzyme: protochlorophyllide reductase, encoded by Zm00040ab047320, Zm00040ab070150, Zm00040ab235570

Genes (18): Zm00040ab017270, Zm00040ab113740, Zm00040ab170080, Zm00040ab214240, Zm00040ab382040, Zm00040ab439980, Zm00040ab075750, Zm00040ab458630, Zm00040ab084230, Zm00040ab138090, Zm00040ab353950, Zm00040ab226500, Zm00040ab433790, Zm00040ab461720, Zm00040ab287200, Zm00040ab047320, Zm00040ab070150, Zm00040ab235570

This is the pathway 3,8-divinyl-chlorophyllide a biosynthesis I (aerobic, light-dependent)

Identifier: CHLOROPHYLL-SYN
Synonyms: light-dependent aerobic 3,8-divinyl-chlorophyllide a biosynthesis I; light-dependent aerobic chlorophyllide a biosynthesis I
Pathway class: Chlorophyllide a Biosynthesis
Linked pathways: chlorophyllide a -> chlorophyll a biosynthesis I; uroporphyrinogen-III -> tetrapyrrole biosynthesis I (from glutamate)
Evidence in the reference record: computational, experimental
References: PMID 1392602, 7889936, 20127142, 8616232

Summary (from the reference record of this pathway):
General Information: Chlorophyll is a green photosynthetic pigment found in photosynthetic plants, algae, and bacteria. Its name is derived from ancient Greek: chloros = green and phyllon = leaf. Chlorophyll absorbs mostly in the blue and, to a lesser extent, red portions of the electromagnetic spectrum, hence its intense green color. There are several variants of chlorophyll (for example, see chlorophyll cycle for the biosynthesis of chlorophyll b and bacteriochlorophyll a biosynthesis for the biosynthesis of bacteriochlorophyll a). T This pathway describes the formation of chlorophyllide a, an important intermediate in the biosynthesis of all chlorophylls. About This Pathway The biosynthetic pathway of chlorophylls begins with the condensation of eight molecules of 5-aminolevulinate (ALA, originating from L-glutamate) to uroporphyrinogen-III, the first cyclic tetrapyrrole (see tetrapyrrole biosynthesis I (from glutamate)). This compound is then sequentially converted to protoporphyrin IX, which is the branch-point intermediate to hemes and chlorophylls. The incorporation of Mg2+ into protoporphyrin IX occurs at the next step, resulting in the formation of Mg-protoporphyrin (MgP). A methyl transferase subsequently converts MgP into magnesium-protoporphyrin IX 13-monomethyl ester (MgPMME), which is the substrate for a cyclase reaction, involving molecular oxygen. The cyclase forms 3,8-divinyl protochlorophyllide a, an intermediate that contains a fifth ring (ring E), characteristic of all chlorophylls. Finally, a combined action by 3,8-divinyl protochlorophyllide a 8-vinyl-reductase (NADPH) and protochlorophyllide oxidoreductase results in the light-dependent formation of chlorophyllide a. This biosynthetic pathway, which occurs in all aerobic photosynthetic organisms, has been described through genetic analysis of bacterial mutants and in vitro reconstitution of individual reactions [PMID 9442890, 12242396, 14617630].
